Organism: Aliiroseovarius crassostreae. Proteins placed by automatic annotation (unreviewed entries).

Sub-pathway: dTMP from thymine
Step 1 of 2: thymidine phosphorylase (EC 2.4.2.4); pyrimidine-nucleoside phosphorylase (EC 2.4.2.2). Genes: deoA (AKJ29_03630, A0A0P7ISD4)
  thymidine + phosphate = 2-deoxy-alpha-D-ribose 1-phosphate + thymine [RHEA:16037]

Pathway: dTMP biosynthesis via salvage pathway (pyrimidine metabolism) in Aliiroseovarius crassostreae.
